Organism: Rattus norvegicus (translated from human by orthology)
Modification: phosphorylation
Evidence: text mining, prediction, high-throughput screens or automatic expansion of pathway diagrams; not curated as such by hand; the effect may be indirect

Proteins and sites reported downstream:
1. Chek1: Ser345 [REACH; PMID 21372041, 26324327]
2. Esr1: Ser123 [REACH; PMID 18997820]
3. Rela: Ser535 [Sparser; PMID 29695914]

Upstream protein: A6HJD2